One subsystem of EMBL GEMs Thermicanus aegyptius DSM 12793, a genome-scale metabolic model of Thermicanus aegyptius DSM 12793: 5 reactions and 4 genes.
The model file names no subsystems; reactions are grouped by the subsystem or pathway that their identifiers have in BiGG, VMH, KEGG or MetaCyc, so a group may be only a fragment of its pathway.

- CoA + H2O → 2 H+ + Pantetheine 4'-phosphate + Adenosine 3',5'-bisphosphate in the cytosol. Acyl Carrier Protein Synthase (EC 3.6.1.-), encoded by WP_084213589.1.
- 4-Amino-5-hydroxymethyl-2-methylpyrimidine + CTP → 4-Amino-2-methyl-5-phosphomethylpyrimidine + CDP + H+ in the cytosol. Hydroxymethylpyrimidine kinase (CTP), no gene assigned.
- 2-C-methyl-D-erythritol 2,4-cyclodiphosphate + H+ + Ferredoxin (reduced form 4:2) → 1-hydroxy-2-methyl-2-(E)-butenyl 4-diphosphate + H2O + Ferredoxin (oxidized form 4:2) in the cytosol. 2C-methyl-D-erythritol 2,4 cyclodiphosphate dehydratase, encoded by WP_028986596.1.
- FADH2 + H+ + 5,10-Methylenetetrahydrofolate → 5-Methyltetrahydrofolate + FAD in the cytosol. 5,10-methylenetetrahydrofolate reductase (FADH2) (EC 1.7.99.5), encoded by WP_051430765.1.
- D-4'-Phosphopantothenate + CTP + L-Cysteine → N-((R)-4-Phosphopantothenoyl)-L-cysteine + CDP + H+ + Phosphate in the cytosol. Phosphopantothenate-cysteine ligase (EC 6.3.2.5), encoded by WP_028986943.1.

Genes: WP_084213589.1, WP_028986596.1, WP_051430765.1, WP_028986943.1

Subsystem: Vitamins and Cofactor Biosynthesis